Organism: Lolium perenne
Source: MapMan bin assignment (PLAZA 5.0)

Subgroup 1 (1):
V3.Lp_chr7_0.1G1498

Subgroup 2 (8):
V3.Lp_chr7_0.1G2906, V3.Lp_chr3_0G10398, V3.Lp_chr4_0G11132, V3.Lp_chr7_0.1G8528, V3.Lp_chr3_0G10400, V3.Lp_chr5_0G14962, V3.Lp_chr2_0G23838, V3.Lp_chr6_0G8362

Subgroup 3 (13):
V3.Lp_chr4_0G11152, V3.Lp_chr5_0G17296, V3.Lp_chr4_0G18382, V3.Lp_chr4_0G22820, V3.Lp_chr2_0G2248, V3.Lp_chr4_0G18394, V3.Lp_chr4_0G7390, V3.Lp_chr6_0G20338, V3.Lp_chr4_0G7288, V3.Lp_chr4_0G13092, V3.Lp_chr1_0G4486, V3.Lp_chr5_0G7104, V3.Lp_chr7_0.1G11878

Subgroup 4 (8):
V3.Lp_chr1_0G8754, V3.Lp_chr3_0G20672, V3.Lp_chr4_0G17964, V3.Lp_chr5_0G12566, V3.Lp_chr7_0.1G2722, V3.Lp_chr7_0.1G5288, V3.Lp_chr7_0.1G5648, V3.Lp_chr7_0.1G8058

3,5-bisphosphate scaffold protein (1):
V3.Lp_chr4_0G29576

MapMan bin: Multi-process regulation > phosphatidylinositol and inositol phosphate system > biosynthesis > phosphatidylinositol kinase activities
Identifier: 27.5.1.4
Parent bin: Multi-process regulation > phosphatidylinositol and inositol phosphate system > biosynthesis
Child terms with annotated genes: Multi-process regulation > phosphatidylinositol and inositol phosphate system > biosynthesis > phosphatidylinositol kinase activities > phosphatidylinositol 3-kinase (VPS34) (1); Multi-process regulation > phosphatidylinositol and inositol phosphate system > biosynthesis > phosphatidylinositol kinase activities > phosphatidylinositol 4-kinase activities (8); Multi-process regulation > phosphatidylinositol and inositol phosphate system > biosynthesis > phosphatidylinositol kinase activities > phosphatidylinositol 4-phosphate 5-kinase (PIP5K) (13); Multi-process regulation > phosphatidylinositol and inositol phosphate system > biosynthesis > phosphatidylinositol kinase activities > phosphatidylinositol 3-phosphate 5-kinase (FAB1) (8); Multi-process regulation > phosphatidylinositol and inositol phosphate system > biosynthesis > phosphatidylinositol kinase activities > phosphatidylinositol 3,5-bisphosphate biosynthesis scaffold protein (VAC14) (1)
